Thyroid hormone biosynthesis in Melospiza melodia

Class: Hormone biosynthesis. Proteins placed by automatic annotation (unreviewed entries).

Member: NAD(P)H oxidase (H2O2-forming) (EC 1.6.3.1). Genes: Duox2 (MELMEL_R06228, A0A7K4Q7Y8)
  NADPH + O2 + H(+) = H2O2 + NADP(+) [RHEA:11260]
  NADH + O2 + H(+) = H2O2 + NAD(+) [RHEA:11264]
Member: iodide peroxidase (EC 1.11.1.8). Genes: Tpo (MELMEL_R15536, A0A7K4Q998)
  2 [thyroglobulin]-3,5-diiodo-L-tyrosine + H2O2 = [thyroglobulin]-L-thyroxine + [thyroglobulin]-dehydroalanine + 2 H2O [RHEA:48964]
  2 iodide + H2O2 + 2 H(+) = diiodine + 2 H2O [RHEA:23336]
  [thyroglobulin]-3-iodo-L-tyrosine + iodide + H2O2 + H(+) = [thyroglobulin]-3,5-diiodo-L-tyrosine + 2 H2O [RHEA:48960]
  [thyroglobulin]-3-iodo-L-tyrosine + [thyroglobulin]-3,5-diiodo-L-tyrosine + H2O2 = [thyroglobulin]-3,3',5-triiodo-L-thyronine + [thyroglobulin]-dehydroalanine + 2 H2O [RHEA:48968]
  [thyroglobulin]-L-tyrosine + iodide + H2O2 + H(+) = [thyroglobulin]-3-iodo-L-tyrosine + 2 H2O [RHEA:48956]
